O-Antigen nucleotide sugar biosynthesis - Pseudomonas anuradhapurensis
KEGG pathway panh00541
Organism: Pseudomonas anuradhapurensis (Prokaryotes > Bacteria > other Gammaproteobacteria > Pseudomonas)
Projected from a reference pathway through KEGG orthologs, so not all of it need apply to this organism.
Class: Metabolism > Glycan biosynthesis and metabolism

## UDP-ManNAc3NAcA biosynthesis, UDP-GlcNAc => UDP-ManNAc3NAcA (module M01035, complete in this genome)
(1) UDP-N-acetyl-alpha-D-glucosamine => UDP-N-acetyl-2-amino-2-deoxy-D-glucuronate. UDP-N-acetyl-alpha-D-glucosamine + 2 NAD+ + H2O <=> UDP-N-acetyl-2-amino-2-deoxy-D-glucuronate + 2 NADH + 2 H+ (R00421, EC 1.1.1.136). Catalysed by UDP-N-acetyl-D-glucosamine dehydrogenase: wbpA (HU763_007125).
(2) UDP-N-acetyl-2-amino-2-deoxy-D-glucuronate => UDP-2-acetamido-2-deoxy-alpha-D-ribo-hex-3-uluronate. UDP-N-acetyl-2-amino-2-deoxy-D-glucuronate + NAD+ <=> UDP-2-acetamido-2-deoxy-alpha-D-ribo-hex-3-uluronate + NADH + H+ (R10140, EC 1.1.1.335). Catalysed by UDP-N-acetyl-2-amino-2-deoxyglucuronate dehydrogenase: wbpB (HU763_007130).
(3) UDP-2-acetamido-2-deoxy-alpha-D-ribo-hex-3-uluronate => UDP-2-acetamido-3-amino-2,3-dideoxy-alpha-D-glucuronate. UDP-2-acetamido-2-deoxy-alpha-D-ribo-hex-3-uluronate + L-Glutamate <=> UDP-2-acetamido-3-amino-2,3-dideoxy-alpha-D-glucuronate + 2-Oxoglutarate (R10141, EC 2.6.1.98). Catalysed by UDP-2-acetamido-2-deoxy-ribo-hexuluronate aminotransferase: HU763_007145.
(4) UDP-2-acetamido-3-amino-2,3-dideoxy-alpha-D-glucuronate => UDP-2,3-diacetamido-2,3-dideoxy-alpha-D-glucuronate. Acetyl-CoA + UDP-2-acetamido-3-amino-2,3-dideoxy-alpha-D-glucuronate <=> CoA + UDP-2,3-diacetamido-2,3-dideoxy-alpha-D-glucuronate (R10100, EC 2.3.1.201). Catalysed by UDP-2-acetamido-3-amino-2,3-dideoxy-glucuronate N-acetyltransferase: wbpD (HU763_007140).
(5) UDP-2,3-diacetamido-2,3-dideoxy-alpha-D-glucuronate <=> UDP-2,3-diacetamido-2,3-dideoxy-alpha-D-mannuronate (R09600, EC 5.1.3.23). Catalysed by UDP-GlcNAc3NAcA epimerase: wecB (HU763_007170).

## CMP-KDO biosynthesis, ribulose-5P => CMP-KDO (module M00063, complete in this genome)
(1) D-Ribulose 5-phosphate <=> D-Arabinose 5-phosphate. D-Arabinose 5-phosphate <=> D-Ribulose 5-phosphate (R01530, EC 5.3.1.13). Catalysed by arabinose-5-phosphate isomerase: HU763_004830.
(2) D-Arabinose 5-phosphate => 3-Deoxy-D-manno-octulosonate 8-phosphate. 3-Deoxy-D-manno-octulosonate 8-phosphate + Orthophosphate <=> Phosphoenolpyruvate + D-Arabinose 5-phosphate + H2O (R03254, EC 2.5.1.55). Catalysed by 2-dehydro-3-deoxyphosphooctonate aldolase (KDO 8-P synthase): kdsA (HU763_005925).
(3) 3-Deoxy-D-manno-octulosonate 8-phosphate => 3-Deoxy-D-manno-octulosonate. 3-Deoxy-D-manno-octulosonate 8-phosphate + H2O <=> 3-Deoxy-D-manno-octulosonate + Orthophosphate (R03350, EC 3.1.3.45). Catalysed by 3-deoxy-D-manno-octulosonate 8-phosphate phosphatase (KDO 8-P phosphatase): HU763_004825.
(4) 3-Deoxy-D-manno-octulosonate => CMP-3-deoxy-D-manno-octulosonate. CTP + 3-Deoxy-D-manno-octulosonate <=> Diphosphate + CMP-3-deoxy-D-manno-octulosonate (R03351, EC 2.7.7.38). Catalysed by 3-deoxy-manno-octulosonate cytidylyltransferase (CMP-KDO synthetase): kdsB (HU763_007625).

## dTDP-L-Rha biosynthesis, Glc-1P => dTDP-L-Rha (module M00793, complete in this genome)
(1) D-Glucose 1-phosphate => dTDP-glucose. dTTP + D-Glucose 1-phosphate <=> Diphosphate + dTDP-glucose (R02328, EC 2.7.7.24). Catalysed by glucose-1-phosphate thymidylyltransferase: rfbA (HU763_007215).
(2) dTDP-glucose => dTDP-4-oxo-6-deoxy-D-glucose. dTDP-glucose <=> dTDP-4-oxo-6-deoxy-D-glucose + H2O (R06513, EC 4.2.1.46). Catalysed by dTDP-glucose 4,6-dehydratase: rfbB (HU763_007205).
(3) dTDP-4-oxo-6-deoxy-D-glucose <=> dTDP-4-dehydro-beta-L-rhamnose (R06514, EC 5.1.3.13). Catalysed by dTDP-4-dehydrorhamnose 3,5-epimerase: rfbC (HU763_001225), rfbC (HU763_007220), HU763_017120.
(4) dTDP-4-dehydro-beta-L-rhamnose => dTDP-L-rhamnose. dTDP-L-rhamnose + NADP+ <=> dTDP-4-dehydro-beta-L-rhamnose + NADPH + H+ (R02777, EC 1.1.1.133). Catalysed by dTDP-4-dehydrorhamnose reductase: HU763_002665, rfbD (HU763_007210).

## ADP-LDmanHep biosynthesis, sedoheptulose-7P => ADP-LDmanHep (module M00064, partly present)
(1) Sedoheptulose 7-phosphate <=> D-glycero-beta-D-manno-Heptose 7-phosphate (R05645, EC 5.3.1.28). Catalysed by D-sedoheptulose 7-phosphate isomerase: HU763_020140.
(2) D-glycero-beta-D-manno-Heptose 7-phosphate => D-glycero-beta-D-manno-Heptose 1,7-bisphosphate. ATP + D-glycero-beta-D-manno-Heptose 7-phosphate <=> ADP + D-glycero-beta-D-manno-Heptose 1,7-bisphosphate (R05646, EC 2.7.1.167). Catalysed by D-beta-D-heptose 7-phosphate kinase / D-beta-D-heptose 1-phosphate adenosyltransferase: hldE (HU763_022100).
(3) D-glycero-beta-D-manno-Heptose 1,7-bisphosphate => D-glycero-beta-D-manno-Heptose 1-phosphate. D-glycero-beta-D-manno-Heptose 1,7-bisphosphate + H2O <=> D-glycero-beta-D-manno-Heptose 1-phosphate + Orthophosphate (R05647, EC 3.1.3.82). Catalysed by D-glycero-D-manno-heptose 1,7-bisphosphate phosphatase: gmhB (HU763_000100).
(4) D-glycero-beta-D-manno-Heptose 1-phosphate => ADP-D-glycero-beta-D-manno-heptose. ATP + D-glycero-beta-D-manno-Heptose 1-phosphate <=> Diphosphate + ADP-D-glycero-beta-D-manno-heptose (R05644, EC 2.7.7.70). Catalysed by D-beta-D-heptose 7-phosphate kinase / D-beta-D-heptose 1-phosphate adenosyltransferase: hldE.
(5) ADP-D-glycero-beta-D-manno-heptose => ADP-L-glycero-beta-D-manno-heptose. Reaction R05176. No gene is listed for this step.

## CDP-Abe biosynthesis, Glc-1P => CDP-Abe (module M01030, partly present)
(1) D-Glucose 1-phosphate <=> CDP-glucose. CTP + D-Glucose 1-phosphate <=> Diphosphate + CDP-glucose (R00956, EC 2.7.7.33). Catalysed by glucose-1-phosphate cytidylyltransferase: rfbF (HU763_017130).
(2) CDP-glucose => CDP-4-dehydro-6-deoxy-D-glucose. CDP-glucose <=> CDP-4-dehydro-6-deoxy-D-glucose + H2O (R02426, EC 4.2.1.45). Catalysed by CDP-glucose 4,6-dehydratase: rfbG (HU763_017125).
(3) CDP-4-dehydro-6-deoxy-D-glucose => CDP-4-dehydro-3,6-dideoxy-D-glucose. CDP-4-dehydro-3,6-dideoxy-D-glucose + NAD+ + H2O <=> CDP-4-dehydro-6-deoxy-D-glucose + NADH + H+ (R03391, EC 1.17.1.1). Catalysed by CDP-4-dehydro-6-deoxyglucose reductase, E3: HU763_023630. Alternatively: CDP-4-dehydro-3,6-dideoxy-D-glucose + NADP+ + H2O <=> CDP-4-dehydro-6-deoxy-D-glucose + NADPH + H+ (R03392, EC 1.17.1.1). Catalysed by CDP-4-dehydro-6-deoxyglucose reductase, E3: HU763_023630.
(4) CDP-4-dehydro-3,6-dideoxy-D-glucose => CDP-abequose. Reaction R08711. No gene is listed for this step.

## GDP-DDmanHep biosynthesis, sedoheptulose-7P => GDP-DDmanHep (module M01028, partly present)
(1) Sedoheptulose 7-phosphate <=> D-glycero-alpha-D-manno-Heptose 7-phosphate (R09769, EC 5.3.1.28). Catalysed by D-sedoheptulose 7-phosphate isomerase: HU763_020140.
(2) D-glycero-alpha-D-manno-Heptose 7-phosphate => D-glycero-alpha-D-manno-Heptose 1,7-bisphosphate. Reaction R09770. No gene is listed for this step.
(3) D-glycero-alpha-D-manno-Heptose 1,7-bisphosphate => D-glycero-alpha-D-manno-Heptose 1-phosphate. D-glycero-alpha-D-manno-Heptose 1,7-bisphosphate + H2O <=> D-glycero-alpha-D-manno-Heptose 1-phosphate + Orthophosphate (R09771, EC 3.1.3.83). Catalysed by D-glycero-D-manno-heptose 1,7-bisphosphate phosphatase: gmhB.
(4) D-glycero-alpha-D-manno-Heptose 1-phosphate => GDP-D-glycero-alpha-D-manno-heptose. Reaction R09772. No gene is listed for this step.

## Further reactions
- UDP-N-acetyl-alpha-D-glucosamine => UDP-2-acetamido-4-dehydro-2,6-dideoxyglucose. UDP-N-acetyl-alpha-D-glucosamine <=> UDP-2-acetamido-4-dehydro-2,6-dideoxyglucose + H2O (R10266, EC 4.2.1.135). Catalysed by UDP-N-acetylglucosamine 4,6-dehydratase: HU763_007195.
- UDP-glucose => UDP-glucuronate. UDP-glucose + H2O + 2 NAD+ <=> UDP-glucuronate + 2 NADH + 2 H+ (R00286, EC 1.1.1.22). Catalysed by UDPglucose 6-dehydrogenase: HU763_011680.
- UDP-N-acetyl-alpha-D-glucosamine <=> UDP-N-acetyl-D-mannosamine (R00420, EC 5.1.3.14). Catalysed by UDP-N-acetylglucosamine 2-epimerase (non-hydrolysing): wecB (HU763_007225).
- D-Mannose 1-phosphate <=> GDP-mannose. GTP + D-Mannose 1-phosphate <=> Diphosphate + GDP-mannose (R00885, EC 2.7.7.13). Catalysed by mannose-1-phosphate guanylyltransferase / mannose-6-phosphate isomerase: HU763_020385.
- D-Glucose 1-phosphate <=> UDP-glucose. UTP + D-Glucose 1-phosphate <=> Diphosphate + UDP-glucose (R00289, EC 2.7.7.9). Catalysed by UTP--glucose-1-phosphate uridylyltransferase: galU (HU763_015080).
- N-Acetyl-alpha-D-glucosamine 1-phosphate => UDP-N-acetyl-alpha-D-glucosamine. UTP + N-Acetyl-alpha-D-glucosamine 1-phosphate <=> Diphosphate + UDP-N-acetyl-alpha-D-glucosamine (R00416, EC 2.7.7.23). Catalysed by bifunctional UDP-N-acetylglucosamine pyrophosphorylase / glucosamine-1-phosphate N-acetyltransferase: glmU (HU763_024545).

## Compounds on the reference map, across all species
UDP-glucose; UDP-N-acetyl-alpha-D-glucosamine; GDP-mannose; D-Glucose 1-phosphate; CMP-N-acetylneuraminate; UDP-glucuronate; D-Ribulose 5-phosphate; UDP-N-acetyl-D-galactosamine; N-Acetylneuraminate; D-Mannose 6-phosphate; GDP-L-fucose; CDP-glucose; D-Mannose 1-phosphate; N-Acetyl-D-mannosamine; dTDP-4-dehydro-beta-L-rhamnose; dTDP-glucose; Ferricytochrome b5; Ferrocytochrome b5; D-Arabinose 5-phosphate; UDP-N-acetyl-D-mannosamine; 3-Deoxy-D-manno-octulosonate; CDP-4-dehydro-6-deoxy-D-glucose; GDP-4-dehydro-6-deoxy-D-mannose; CDP-abequose; UDP-L-rhamnose; UDP-L-iduronate; GDP-6-deoxy-D-talose; GDP-6-deoxy-D-mannose; dTDP-6-deoxy-beta-L-talose; dTDP-L-rhamnose; N-Glycoloyl-neuraminate; CDP-3,6-dideoxy-D-glucose; CDP-3,6-dideoxy-D-mannose; CMP-N-glycoloylneuraminate; UDP-4-dehydro-6-deoxy-D-glucose; CMP-3-deoxy-D-manno-octulosonate; N-Acetyl-D-mannosamine 6-phosphate; dTDP-4-amino-4,6-dideoxy-D-glucose; CDP-4-dehydro-3,6-dideoxy-D-glucose; dTDP-4-amino-4,6-dideoxy-D-galactose; 3-Deoxy-D-manno-octulosonate 8-phosphate; N-Acetyl-alpha-D-glucosamine 1-phosphate; UDP-N-acetyl-2-amino-2-deoxy-D-glucuronate; UDP-2-acetamido-4-dehydro-2,6-dideoxyglucose; UDP-2-acetamido-4-amino-2,4,6-trideoxy-alpha-D-glucose; Sedoheptulose 7-phosphate; dTDP-4-acetamido-4,6-dideoxy-D-glucose; UDP-N-acetyl-D-mannosaminouronate; N-Acetylneuraminate 9-phosphate; ADP-D-glycero-beta-D-manno-heptose; ADP-L-glycero-beta-D-manno-heptose; dTDP-D-fucose; D-glycero-beta-D-manno-Heptose 7-phosphate; D-glycero-beta-D-manno-Heptose 1-phosphate; D-glycero-beta-D-manno-Heptose 1,7-bisphosphate; dTDP-4-oxo-6-deoxy-D-glucose; dTDP-3-oxo-6-deoxy-D-glucose; dTDP-3-amino-3,6-dideoxy-D-glucose; UDP-N-acetyl-D-galactosaminuronic acid; UDP-L-Ara4N; UDP-L-Ara4FN; UDP-L-Ara4O; Undecaprenyl phosphate alpha-L-Ara4FN; Undecaprenyl phosphate alpha-L-Ara4N; CDP-4-dehydro-3,6-dideoxy-D-glucose epimer; CDP-ascarylose; UDP-4-keto-rhamnose; UDP-2,3-diacetamido-2,3-dideoxy-alpha-D-glucuronate; UDP-2,3-diacetamido-2,3-dideoxy-alpha-D-mannuronate; UDP-2-acetamido-2,6-dideoxy-beta-L-arabino-hexos-4-ulose; D-glycero-alpha-D-manno-Heptose 7-phosphate; D-glycero-alpha-D-manno-Heptose 1,7-bisphosphate; D-glycero-alpha-D-manno-Heptose 1-phosphate; GDP-D-glycero-alpha-D-manno-heptose; dTDP-3-amino-3,6-dideoxy-alpha-D-galactopyranose; dTDP-3-dehydro-6-deoxy-alpha-D-galactopyranose; UDP-4-amino-4,6-dideoxy-N-acetyl-beta-L-altrosamine; UDP-2,4-bis(acetamido)-2,4,6-trideoxy-beta-L-altropyranose; 2,4-Bis(acetamido)-2,4,6-trideoxy-beta-L-altropyranose; Pseudaminic acid; CMP-pseudaminic acid; dTDP-3-acetamido-3,6-dideoxy-alpha-D-galactopyranose; UDP-N,N'-diacetylbacillosamine; UDP-2-acetamido-3-amino-2,3-dideoxy-alpha-D-glucuronate; UDP-2-acetamido-2-deoxy-alpha-D-ribo-hex-3-uluronate; dTDP-4-acetamido-4,6-dideoxy-alpha-D-galactose; N,N'-Diacetyllegionaminate; CMP-N,N'-diacetyllegionaminate; 2,4-Diacetamido-2,4,6-trideoxy-D-mannopyranose; GDP-4-dehydro-3,6-dideoxy-alpha-D-mannose; GDP-beta-L-colitose; GDP-4-amino-4,6-dideoxy-alpha-D-mannose; GDP-4-acetamido-4,6-dideoxy-alpha-D-mannose; dTDP-alpha-D-fucofuranose; UDP-2-acetamido-2,6-dideoxy-beta-L-talose; UDP-2-acetamido-2,6-dideoxy-beta-L-lyxo-4-hexulose; UDP-N-acetyl-beta-L-fucosamine; 3-Deoxy-D-glycero-D-galacto-non-2-ulopyranosonate; 3-Deoxy-D-glycero-D-galacto-non-2-ulopyranosonate 9-phosphate; CMP-3-deoxy-D-glycero-D-galacto-non-2-ulopyranosonate; UDP-2-acetamido-2-deoxy-alpha-D-galacturonamide; UDP-2,3-dideoxy-2-acetamido-3-acetamidino-alpha-D-mannuronic acid; UDP-2-acetamido-4-(D-alanylamino)-2,4,6-trideoxy-alpha-D-glucopyranose; UDP-2-acetamido-4-(D-alanylamino)-2,4,6-trideoxy-alpha-D-mannopyranose; 2-Acetamido-4-(D-alanylamino)-2,4,6-trideoxy-D-mannopyranose; 5-N-Acetyl-7-N-(D-alanyl)-legionaminic acid; CMP-5-N-acetyl-7-N-(D-alanyl)-legionaminic acid; UDP-2,4-diacetamido-2,4,6-trideoxy-beta-L-idose; UDP-2,4-diacetamido-2,4,6-trideoxy-beta-L-gulose; 2,4-Diacetamido-2,4,6-trideoxy-beta-L-gulose; 5,7-Diacetamido-3,5,7,9-tetradeoxy-L-glycero-D-galacto-non-2-ulosonic acid; CMP-5,7-diacetamido-3,5,7,9-tetradeoxy-L-glycero-D-galacto-non-2-ulosonic acid; dTDP-3-acetamido-3,6-dideoxy-alpha-D-glucose; UDP-2-acetamido-2,6-dideoxy-alpha-D-galactose; UDP-2-acetamido-2,6-dideoxy-alpha-D-glucose; UDP-2,6-dideoxy-2-acetamidino-beta-L-galactose; UDP-4-amino-4,6-dideoxy-N-acetyl-beta-L-idosamine; GDP-N-formyl-alpha-D-perosamine; UDP-2-acetamido-4-amino-2,4,6-trideoxy-D-galactose; UDP-2-acetamido-2-deoxy-L-altruronic acid; UDP-N-acetyl-alpha-D-xylosamine; UDP-yelosamine

## Modules complete in this genome
- CMP-KDO biosynthesis, ribulose-5P => CMP-KDO (M00063)
- dTDP-L-Rha biosynthesis, Glc-1P => dTDP-L-Rha (M00793)
- UDP-ManNAc3NAcA biosynthesis, UDP-GlcNAc => UDP-ManNAc3NAcA (M01035)

## Related pathways
- Pentose phosphate pathway; Fructose and mannose metabolism; Amino sugar and nucleotide sugar metabolism; Lipopolysaccharide biosynthesis
